# Protein biosynthesis > organelle machinery > translation initiation > initiation factor (IF-3)

Organism: Solanum lycopersicum
Source: MapMan bin assignment (MapMan store resource 539)

Genes assigned to this bin (2):
- LOC101244815 (translation initiation factor IF3-1, mitochondrial)
- LOC101248589 (translation initiation factor IF3-4, chloroplastic)

Identifier: 17.6.3.4
Parent bin: Protein biosynthesis > organelle machinery > translation initiation
